# Nucleotide excision repair - Xanthobacter dioxanivorans
KEGG pathway xdi03420
Organism: Xanthobacter dioxanivorans (Prokaryotes > Bacteria > Alphaproteobacteria > Xanthobacter)
The steps and any description are KEGG's general ones. This genome's genes are matched to them by orthology.
Class: Genetic Information Processing > Replication and repair

Genes:
  mfd (EZH22_20250): transcription-repair coupling factor [K03723; EC 5.6.2.4]
  uvrA (EZH22_18790): excinuclease ABC subunit UvrA [K03701]
  uvrB (EZH22_14755): excinuclease ABC subunit UvrB [K03702]
  uvrC (EZH22_03355): excinuclease ABC subunit UvrC [K03703]
  EZH22_10730: ATP-dependent helicase [K03657; EC 5.6.2.4]
  EZH22_26375: UvrD-helicase domain-containing protein [K03657; EC 5.6.2.4]
